EMBL GEMs Lactobacillus mellifer Bin4: Inorganic Ion Transport and Metabolism
Organism: Lactobacillus mellifer Bin4
17 reactions and 6 genes.
The model file names no subsystems; reactions are grouped by the subsystem or pathway that their identifiers have in BiGG, VMH, KEGG or MetaCyc, so a group may be only a fragment of its pathway.

reaction | equation | compartment | EC | gene rule | PMID
Potassium transport in via proton symport (periplasm) | H+ [periplasm] + Potassium [periplasm] => H+ [cytosol] + Potassium [cytosol] | several | - | WP_046315677.1 or WP_046315678.1 | -
Magnesium (Mg+2) transport in/out via proton antiport (periplasm) | 2 H+ [cytosol] + Magnesium [periplasm] <=> Magnesium [cytosol] + 2 H+ [periplasm] | several | - | - | -
Magnesium (Mg+2) ABC transporter (ubtake, periplasm) | ATP [cytosol] + H2O [cytosol] + Magnesium [periplasm] => ADP [cytosol] + H+ [cytosol] + Magnesium [cytosol] + Phosphate [cytosol] | several | 3.6.3.2 | WP_046317560.1 | -
Manganese (Mn+2) transport out via proton antiport (periplasm) | Mn2+ [cytosol] + H+ [periplasm] => H+ [cytosol] + Mn2+ [periplasm] | several | - | WP_046315671.1 | -
Ammonia reversible transport (periplasm) | Ammonium [periplasm] <=> Ammonium [cytosol] | several | - | none (spontaneous) | -
Phosphate reversible transport via symport (periplasm) | H+ [periplasm] + Phosphate [periplasm] <=> H+ [cytosol] + Phosphate [cytosol] | several | - | - | -
Zinc (Zn+2) ABC transporter, efflux (periplasm) | ATP [cytosol] + H2O [cytosol] + Zinc [cytosol] => ADP [cytosol] + H+ [cytosol] + Phosphate [cytosol] + Zinc [periplasm] | several | 3.6.3.5 | WP_046315187.1 | -
Zinc (Zn+2) transport out via proton antiport (periplasm) | Zinc [cytosol] + H+ [periplasm] => H+ [cytosol] + Zinc [periplasm] | several | - | WP_046315671.1 | -
Cadmium (Cd+2) transport out via proton antiport (periplasm) | Cadmium [cytosol] + H+ [periplasm] => H+ [cytosol] + Cadmium [periplasm] | several | - | WP_046315671.1 | -
Cadmium (+2) transport in via permease (no H+) | Cadmium [periplasm] => Cadmium [cytosol] | several | - | - | -
Cobalt (Co+2) ABC transporter (periplasm) | ATP [cytosol] + Co2+ [cytosol] + H2O [cytosol] => ADP [cytosol] + H+ [cytosol] + Phosphate [cytosol] + Co2+ [periplasm] | several | - | WP_046315187.1 | -
Cobalt transport in via permease (no H+) | Co2+ [periplasm] => Co2+ [cytosol] | several | - | - | -
Cobalt (Co+2) transport out via proton antiport (periplasm) | Co2+ [cytosol] + H+ [periplasm] => H+ [cytosol] + Co2+ [periplasm] | several | - | WP_046315671.1 | -
Copper (Cu+2) ABC transporter (periplasm) | ATP [cytosol] + Cu2+ [cytosol] + H2O [cytosol] => ADP [cytosol] + H+ [cytosol] + Phosphate [cytosol] + Cu2+ [periplasm] | several | 3.6.3.4 | WP_046315224.1 | -
Copper transport in via permease (no H+) | Cu2+ [periplasm] => Cu2+ [cytosol] | several | - | - | -
Nickle (Ni+2) transport out via proton antiport (periplasm) | Nickel [cytosol] + H+ [periplasm] => H+ [cytosol] + Nickel [periplasm] | several | - | WP_046315671.1 | -
Nickel (+2) transport in via permease (no H+) | Nickel [periplasm] => Nickel [cytosol] | several | - | - | -